Receptor: lrrc4ba
Organism: Danio rerio

Ligands in cell-cell communication lists:
ptprdb: listed by ConnectomeDB2025; inferred from the human pair; PMID 23345436
ptprfb: listed by ConnectomeDB2025; inferred from the human pair; PMID 20139422, 23345436
ptprsa: listed by ConnectomeDB2025; inferred from the human pair; PMID 20139422, 23345436